ecModel_batch_improved (Yeast-Species-GEMs, ec_Saccharomyces_eubayanus_GEM): Reactions with no subsystem (part 16 of 20)
Organism: Saccharomyces eubayanus
3516 reactions and 650 genes.

- farnesyl diphosphate [lipid particle] => farnesyl diphosphate [cytoplasm]. farnesyl diphosphate transport (reversible), no gene assigned. NOTES: added after Gapfilling (PR #185); MNXR99646
- decanoate [cytoplasm] => decanoate [peroxisome]. fatty acid transport, no gene assigned.
- decanoate [peroxisome] => decanoate [cytoplasm]. fatty acid transport (reversible), no gene assigned.
- decanoate [cytoplasm] => decanoate [extracellular]. decanoate (n-C10:0) transport (reversible), no gene assigned.
- decanoate [extracellular] => decanoate [cytoplasm]. decanoate (n-C10:0) transport, no gene assigned.
- laurate [cytoplasm] => laurate [peroxisome]. fatty acid transport, encoded by A0A0L8RFD6_SACEU and A0A0L8RAG0_SACEU.
- laurate [peroxisome] => laurate [cytoplasm]. fatty acid transport (reversible), encoded by A0A0L8RFD6_SACEU and A0A0L8RAG0_SACEU.
- laurate [cytoplasm] => laurate [endoplasmic reticulum membrane]. laurate transport, cytoplasm-ER membrane, no gene assigned.
- laurate [endoplasmic reticulum membrane] => laurate [lipid particle]. laurate transport, ER membrane-lipid particle, no gene assigned.
- laurate [lipid particle] => laurate [endoplasmic reticulum membrane]. laurate transport, ER membrane-lipid particle (reversible), no gene assigned.
- laurate [endoplasmic reticulum membrane] => laurate [cytoplasm]. laurate transport, cytoplasm-ER membrane (reversible), no gene assigned.
- laurate [cytoplasm] => laurate [extracellular]. laurate (n-C12:0) transport (reversible), no gene assigned.
- laurate [extracellular] => laurate [cytoplasm]. laurate (n-C12:0) transport, no gene assigned.
- myristate [cytoplasm] => myristate [peroxisome]. fatty acid transport, encoded by A0A0L8RFD6_SACEU and A0A0L8RAG0_SACEU.
- myristate [peroxisome] => myristate [cytoplasm]. fatty acid transport (reversible), encoded by A0A0L8RFD6_SACEU and A0A0L8RAG0_SACEU.
- myristate [cytoplasm] => myristate [endoplasmic reticulum membrane]. myristate transport, cytoplasm-ER membrane, no gene assigned.
- myristate [endoplasmic reticulum membrane] => myristate [lipid particle]. myristate transport, ER membrane-lipid particle, no gene assigned.
- myristate [lipid particle] => myristate [endoplasmic reticulum membrane]. myristate transport, ER membrane-lipid particle (reversible), no gene assigned.
- myristate [endoplasmic reticulum membrane] => myristate [cytoplasm]. myristate transport, cytoplasm-ER membrane (reversible), no gene assigned.
- myristate [cytoplasm] => myristate [extracellular]. myristate (n-C14:0) transport (reversible), no gene assigned.
- myristate [extracellular] => myristate [cytoplasm]. myristate (n-C14:0) transport, no gene assigned.
- palmitate [cytoplasm] => palmitate [peroxisome]. fatty acid transport, encoded by A0A0L8RFD6_SACEU and A0A0L8RAG0_SACEU.
- palmitate [peroxisome] => palmitate [cytoplasm]. fatty acid transport (reversible), encoded by A0A0L8RFD6_SACEU and A0A0L8RAG0_SACEU.
- palmitate [cytoplasm] => palmitate [endoplasmic reticulum membrane]. palmitate transport, cytoplasm-ER membrane, no gene assigned.
- palmitate [endoplasmic reticulum membrane] => palmitate [cytoplasm]. palmitate transport, cytoplasm-ER membrane (reversible), no gene assigned.
- palmitate [cytoplasm] => palmitate [lipid particle]. hexadecanoate (n-C16:0) transport, cytoplasm-lipid particle, no gene assigned.
- palmitate [lipid particle] => palmitate [cytoplasm]. hexadecanoate (n-C16:0) transport, cytoplasm-lipid particle (reversible), no gene assigned.
- palmitate [cytoplasm] => palmitate [extracellular]. hexadecanoate (n-C16:0) transport (reversible), no gene assigned.
- palmitate [extracellular] => palmitate [cytoplasm]. hexadecanoate (n-C16:0) transport, no gene assigned.
- palmitate [cytoplasm] => palmitate [cell envelope]. palmitate transport, cell envelope-cytoplasm (reversible), no gene assigned.
- palmitate [cell envelope] => palmitate [cytoplasm]. palmitate transport, cell envelope-cytoplasm, no gene assigned.
- palmitate [cytoplasm] => palmitate [mitochondrial membrane]. palmitate transport, mitochondrial membrane-cytoplasm (reversible), no gene assigned.
- palmitate [mitochondrial membrane] => palmitate [cytoplasm]. palmitate transport, mitochondrial membrane-cytoplasm, no gene assigned.
- octanoate [cytoplasm] => octanoate [peroxisome]. fatty acid transport, no gene assigned.
- octanoate [peroxisome] => octanoate [cytoplasm]. fatty acid transport (reversible), no gene assigned.
- octanoate [cytoplasm] => octanoate [extracellular]. octanoate (n-C8:0) transport (reversible), no gene assigned.
- octanoate [extracellular] => octanoate [cytoplasm]. octanoate (n-C8:0) transport, no gene assigned.
- glycerol 3-phosphate [cytoplasm] => glycerol 3-phosphate [mitochondrion]. glycerol-3-phosphate shuttle, no gene assigned.
- glycerol 3-phosphate [mitochondrion] => glycerol 3-phosphate [mitochondrial membrane]. glycerol 3-phosphate transport, mitochondrion-mitochondrial membrane, no gene assigned.
- glycerol 3-phosphate [mitochondrial membrane] => glycerol 3-phosphate [mitochondrion]. glycerol 3-phosphate transport, mitochondrion-mitochondrial membrane (reversible), no gene assigned.
- glycerol 3-phosphate [mitochondrion] => glycerol 3-phosphate [cytoplasm]. glycerol-3-phosphate shuttle (reversible), no gene assigned.
- glycerol 3-phosphate [cytoplasm] => glycerol 3-phosphate [endoplasmic reticulum membrane]. glycerol 3-phosphate transport, cytoplasm-ER membrane, no gene assigned.
- glycerol 3-phosphate [endoplasmic reticulum membrane] => glycerol 3-phosphate [cytoplasm]. glycerol 3-phosphate transport, cytoplasm-ER membrane (reversible), no gene assigned.
- glycerol 3-phosphate [cytoplasm] => glycerol 3-phosphate [lipid particle]. glycerol 3-phosphate transport, cytoplasm-lipid particle, no gene assigned.
- glycerol 3-phosphate [lipid particle] => glycerol 3-phosphate [cytoplasm]. glycerol 3-phosphate transport, cytoplasm-lipid particle (reversible), no gene assigned.
- 3-hydroxy-3-methylglutaryl-CoA [cytoplasm] => 3-hydroxy-3-methylglutaryl-CoA [mitochondrion]. hydroxymethylglutaryl-CoA transport, no gene assigned.
- 3-hydroxy-3-methylglutaryl-CoA [mitochondrion] => 3-hydroxy-3-methylglutaryl-CoA [cytoplasm]. hydroxymethylglutaryl-CoA transport (reversible), no gene assigned.
- hypoxanthine [extracellular] => hypoxanthine [cytoplasm]. hypoxanthine transport, no gene assigned.
- hypoxanthine [cytoplasm] => hypoxanthine [extracellular]. hypoxanthine transport (reversible), no gene assigned.
- indol-3-ylacetaldehyde [cytoplasm] => indol-3-ylacetaldehyde [mitochondrion]. indole-3-acetaldehyde transport, no gene assigned.
- indol-3-ylacetaldehyde [mitochondrion] => indol-3-ylacetaldehyde [cytoplasm]. indole-3-acetaldehyde transport (reversible), no gene assigned.
- indol-3-ylacetaldehyde [cytoplasm] => indol-3-ylacetaldehyde [extracellular]. indole-3-acetaldehyde transport, no gene assigned.
- indol-3-ylacetaldehyde [extracellular] => indol-3-ylacetaldehyde [cytoplasm]. indole-3-acetaldehyde transport (reversible), no gene assigned.
- H2O + indol-3-ylacetaldehyde + NAD => 2 H+ + indole-3-acetate + NADH in the cytoplasm. Indole-3-acetaldehyde:NAD+ oxidoreductase (EC 1.2.1.3), encoded by A0A0L8RDC9_SACEU. NOTES: added after new annotation (PR #142)
- indole-3-acetate [cytoplasm] => indole-3-acetate [mitochondrion]. indole-3-acetate transport, no gene assigned.
- indole-3-acetate [mitochondrion] => indole-3-acetate [cytoplasm]. indole-3-acetate transport (reversible), no gene assigned.
- ammonium + indole-3-acetate => H2O + (Indol-3-yl)acetamide in the cytoplasm. Indole-3-acetamide amidohydrolase (reversible) (EC 3.5.1.4), encoded by Saccharomyces_eubayanus@Seq_2450. NOTES: added after new annotation (PR #142)
- H2O + (Indol-3-yl)acetamide => ammonium + indole-3-acetate in the cytoplasm. Indole-3-acetamide amidohydrolase (EC 3.5.1.4), encoded by Saccharomyces_eubayanus@Seq_2450. NOTES: added after new annotation (PR #142)
- isoamylol [cytoplasm] => isoamylol [extracellular]. isoamyl alcohol transport, no gene assigned.
- isoamylol [extracellular] => isoamylol [cytoplasm]. isoamyl alcohol transport (reversible), no gene assigned.
- isoamylol [cytoplasm] => isoamylol [mitochondrion]. isoamyl alcohol transport, no gene assigned.
- isoamylol [mitochondrion] => isoamylol [cytoplasm]. isoamyl alcohol transport (reversible), no gene assigned.
- isobutanol [cytoplasm] => isobutanol [extracellular]. isobutyl alcohol transport, no gene assigned.
- isobutanol [extracellular] => isobutanol [cytoplasm]. isobutyl alcohol transport (reversible), no gene assigned.
- isobutanol [cytoplasm] => isobutanol [mitochondrion]. isobutyl alcohol transport, no gene assigned.
- isobutanol [mitochondrion] => isobutanol [cytoplasm]. isobutyl alcohol transport (reversible), no gene assigned.
- L-arabinitol [extracellular] => L-arabinitol [cytoplasm]. L-arabinitol transport, no gene assigned.
- L-arabinitol + NAD => H+ + NADH + L-xylulose in the cytoplasm. L-arabinitol:NAD+ 4-oxidoreductase (L-xylulose-forming) (EC 1.1.1.12), no gene assigned. NOTES: added after the Biolog update (PR #149); rhea:16381;D-arabinose_C Source
- L-arabinitol [cytoplasm] => L-arabinitol [extracellular]. L-arabinitol transport (reversible), no gene assigned.
- L-arabinose [extracellular] => L-arabinose [cytoplasm]. L-arabinoase transport, encoded by Saccharomyces_eubayanus@Seq_1250 or A0A0L8REI9_SACEU or Saccharomyces_eubayanus@Seq_1544 or A0A0L8RKY6_SACEU or A0A0L8RJZ8_SACEU or A0A0L8RJZ8_SACEU or Saccharomyces_eubayanus@Seq_2475 or A0A0L8RIK4_SACEU or A0A0L8RPF3_SACEU or A0A0L8RDZ5_SACEU or A0A0L8RPF3_SACEU or A0A0L8RIA4_SACEU or Saccharomyces_eubayanus@Seq_3765 or Saccharomyces_eubayanus@Seq_4101.
- L-arabinose [cytoplasm] => L-arabinose [extracellular]. L-arabinoase transport (reversible), encoded by Saccharomyces_eubayanus@Seq_1250 or A0A0L8REI9_SACEU or Saccharomyces_eubayanus@Seq_1544 or A0A0L8RKY6_SACEU or A0A0L8RJZ8_SACEU or A0A0L8RJZ8_SACEU or Saccharomyces_eubayanus@Seq_2475 or A0A0L8RIK4_SACEU or A0A0L8RPF3_SACEU or A0A0L8RDZ5_SACEU or A0A0L8RPF3_SACEU or A0A0L8RIA4_SACEU or Saccharomyces_eubayanus@Seq_3765 or Saccharomyces_eubayanus@Seq_4101.
- erythro-4-hydroxy-L-glutamic acid [cytoplasm] => erythro-4-hydroxy-L-glutamic acid [mitochondrion]. L-erythro-4-hydroxyglutamate transport, no gene assigned.
- erythro-4-hydroxy-L-glutamic acid [mitochondrion] => erythro-4-hydroxy-L-glutamic acid [cytoplasm]. L-erythro-4-hydroxyglutamate transport (reversible), no gene assigned.
- erythro-4-hydroxy-L-glutamic acid [cytoplasm] => erythro-4-hydroxy-L-glutamic acid [peroxisome]. L-erythro-4-hydroxyglutamate transport, no gene assigned.
- erythro-4-hydroxy-L-glutamic acid [peroxisome] => erythro-4-hydroxy-L-glutamic acid [cytoplasm]. L-erythro-4-hydroxyglutamate transport (reversible), no gene assigned.
- L-glutamic 5-semialdehyde => 1-pyrroline-5-carboxylate + H+ + H2O in the cytoplasm. L-glutamate 5-semialdehyde dehydratase, no gene assigned.
- 1-pyrroline-5-carboxylate + 2 H+ + NADPH => L-proline + NADP(+) in the cytoplasm. pyrroline-5-carboxylate reductase (EC 1.5.1.2), no gene assigned. NOTES: added after Gapfilling;
- 1-pyrroline-5-carboxylate + H+ + H2O => L-glutamic 5-semialdehyde in the cytoplasm. L-glutamate 5-semialdehyde dehydratase (reversible), no gene assigned.
- L-homoserine [extracellular] => L-homoserine [cytoplasm]. L-homoserine transport, no gene assigned.
- L-homoserine [cytoplasm] => L-homoserine [extracellular]. L-homoserine transport (reversible), no gene assigned.
- L-glucitol [extracellular] => L-glucitol [cytoplasm]. L-sorbitol transport, encoded by Saccharomyces_eubayanus@Seq_1250 or A0A0L8REI9_SACEU or Saccharomyces_eubayanus@Seq_1544 or A0A0L8RKY6_SACEU or A0A0L8RJZ8_SACEU or A0A0L8RJZ8_SACEU or Saccharomyces_eubayanus@Seq_2475 or A0A0L8RIK4_SACEU or A0A0L8RPF3_SACEU or A0A0L8RDZ5_SACEU or A0A0L8RPF3_SACEU or A0A0L8RIA4_SACEU or Saccharomyces_eubayanus@Seq_3765 or Saccharomyces_eubayanus@Seq_4101.
- L-glucitol [cytoplasm] => L-glucitol [extracellular]. L-sorbitol transport (reversible), encoded by Saccharomyces_eubayanus@Seq_1250 or A0A0L8REI9_SACEU or Saccharomyces_eubayanus@Seq_1544 or A0A0L8RKY6_SACEU or A0A0L8RJZ8_SACEU or A0A0L8RJZ8_SACEU or Saccharomyces_eubayanus@Seq_2475 or A0A0L8RIK4_SACEU or A0A0L8RPF3_SACEU or A0A0L8RDZ5_SACEU or A0A0L8RPF3_SACEU or A0A0L8RIA4_SACEU or Saccharomyces_eubayanus@Seq_3765 or Saccharomyces_eubayanus@Seq_4101.
- L-sorbose [extracellular] => L-sorbose [cytoplasm]. L-sorbose transport, encoded by Saccharomyces_eubayanus@Seq_1250 or A0A0L8REI9_SACEU or Saccharomyces_eubayanus@Seq_1544 or A0A0L8RKY6_SACEU or A0A0L8RJZ8_SACEU or A0A0L8RJZ8_SACEU or Saccharomyces_eubayanus@Seq_2475 or A0A0L8RIK4_SACEU or A0A0L8RPF3_SACEU or A0A0L8RDZ5_SACEU or A0A0L8RPF3_SACEU or A0A0L8RIA4_SACEU or Saccharomyces_eubayanus@Seq_3765 or Saccharomyces_eubayanus@Seq_4101.
- L-sorbose [cytoplasm] => L-sorbose [extracellular]. L-sorbose transport (reversible), encoded by Saccharomyces_eubayanus@Seq_1250 or A0A0L8REI9_SACEU or Saccharomyces_eubayanus@Seq_1544 or A0A0L8RKY6_SACEU or A0A0L8RJZ8_SACEU or A0A0L8RJZ8_SACEU or Saccharomyces_eubayanus@Seq_2475 or A0A0L8RIK4_SACEU or A0A0L8RPF3_SACEU or A0A0L8RDZ5_SACEU or A0A0L8RPF3_SACEU or A0A0L8RIA4_SACEU or Saccharomyces_eubayanus@Seq_3765 or Saccharomyces_eubayanus@Seq_4101.
- H+ + L-sorbose + NADH => NAD + L-iditol in the cytoplasm. D-Iditol:NAD+ 2-oxidoreductase (reversible) (EC 1.1.1.14), encoded by A0A0L8RHV1_SACEU. NOTES: added after new annotation (PR #142)
- NAD + L-iditol => H+ + L-sorbose + NADH in the cytoplasm. D-Iditol:NAD+ 2-oxidoreductase (EC 1.1.1.14), encoded by A0A0L8RHV1_SACEU. NOTES: added after new annotation (PR #142)
- mannan [cytoplasm] => mannan [endoplasmic reticulum]. mannan transport, no gene assigned.
- mannan [endoplasmic reticulum] => mannan [cytoplasm]. mannan transport (reversible), no gene assigned.
- mannosylinositol phosphorylceramide A (C24) [Golgi] => mannosylinositol phosphorylceramide A (C24) [endoplasmic reticulum]. MIPC transport, no gene assigned.
- mannosylinositol phosphorylceramide A (C24) [endoplasmic reticulum] => mannosylinositol phosphorylceramide A (C24) [Golgi]. MIPC transport (reversible), no gene assigned.
- mannosylinositol phosphorylceramide B (C24) [Golgi] => mannosylinositol phosphorylceramide B (C24) [endoplasmic reticulum]. MIPC transport, no gene assigned.
- mannosylinositol phosphorylceramide B (C24) [endoplasmic reticulum] => mannosylinositol phosphorylceramide B (C24) [Golgi]. MIPC transport (reversible), no gene assigned.
- mannosylinositol phosphorylceramide B' (C24) [Golgi] => mannosylinositol phosphorylceramide B' (C24) [endoplasmic reticulum]. MIPC transport, no gene assigned.
- mannosylinositol phosphorylceramide B' (C24) [endoplasmic reticulum] => mannosylinositol phosphorylceramide B' (C24) [Golgi]. MIPC transport (reversible), no gene assigned.
- mannosylinositol phosphorylceramide C (C24) [Golgi] => mannosylinositol phosphorylceramide C (C24) [endoplasmic reticulum]. MIPC transport, no gene assigned.
- mannosylinositol phosphorylceramide C (C24) [endoplasmic reticulum] => mannosylinositol phosphorylceramide C (C24) [Golgi]. MIPC transport (reversible), no gene assigned.
- mannosylinositol phosphorylceramide D (C24) [Golgi] => mannosylinositol phosphorylceramide D (C24) [endoplasmic reticulum]. MIPC transport, no gene assigned.
- mannosylinositol phosphorylceramide D (C24) [endoplasmic reticulum] => mannosylinositol phosphorylceramide D (C24) [Golgi]. MIPC transport (reversible), no gene assigned.
- mannosylinositol phosphorylceramide A (C26) [Golgi] => mannosylinositol phosphorylceramide A (C26) [endoplasmic reticulum]. MIPC transport, no gene assigned.
- mannosylinositol phosphorylceramide A (C26) [endoplasmic reticulum] => mannosylinositol phosphorylceramide A (C26) [Golgi]. MIPC transport (reversible), no gene assigned.
- mannosylinositol phosphorylceramide B (C26) [Golgi] => mannosylinositol phosphorylceramide B (C26) [endoplasmic reticulum]. MIPC transport, no gene assigned.
- mannosylinositol phosphorylceramide B (C26) [endoplasmic reticulum] => mannosylinositol phosphorylceramide B (C26) [Golgi]. MIPC transport (reversible), no gene assigned.
- mannosylinositol phosphorylceramide B' (C26) [Golgi] => mannosylinositol phosphorylceramide B' (C26) [endoplasmic reticulum]. MIPC transport, no gene assigned.
- mannosylinositol phosphorylceramide B' (C26) [endoplasmic reticulum] => mannosylinositol phosphorylceramide B' (C26) [Golgi]. MIPC transport (reversible), no gene assigned.
- mannosylinositol phosphorylceramide C (C26) [Golgi] => mannosylinositol phosphorylceramide C (C26) [endoplasmic reticulum]. MIPC transport, no gene assigned.
- mannosylinositol phosphorylceramide C (C26) [endoplasmic reticulum] => mannosylinositol phosphorylceramide C (C26) [Golgi]. MIPC transport (reversible), no gene assigned.
- mannosylinositol phosphorylceramide D (C26) [Golgi] => mannosylinositol phosphorylceramide D (C26) [endoplasmic reticulum]. MIPC transport, no gene assigned.
- mannosylinositol phosphorylceramide D (C26) [endoplasmic reticulum] => mannosylinositol phosphorylceramide D (C26) [Golgi]. MIPC transport (reversible), no gene assigned.
- palmitoyl-CoA [cytoplasm] => palmitoyl-CoA [endoplasmic reticulum]. palmitoyl-CoA transport, no gene assigned.
- palmitoyl-CoA [endoplasmic reticulum] => palmitoyl-CoA [cytoplasm]. palmitoyl-CoA transport (reversible), no gene assigned.
- palmitoyl-CoA [cytoplasm] => palmitoyl-CoA [endoplasmic reticulum membrane]. palmitoyl-CoA transport, cytoplasm-ER membrane, no gene assigned.
- palmitoyl-CoA [endoplasmic reticulum membrane] => palmitoyl-CoA [cytoplasm]. palmitoyl-CoA transport, cytoplasm-ER membrane (reversible), no gene assigned.
- palmitoyl-CoA [cytoplasm] => palmitoyl-CoA [lipid particle]. palmitoyl-CoA transport, cytoplasm-lipid particle, no gene assigned.
- palmitoyl-CoA [lipid particle] => palmitoyl-CoA [cytoplasm]. palmitoyl-CoA transport, cytoplasm-lipid particle (reversible), no gene assigned.
- phenylacetaldehyde [cytoplasm] => phenylacetaldehyde [extracellular]. phenylacetaldehyde transport, no gene assigned.
- phenylacetaldehyde [extracellular] => phenylacetaldehyde [cytoplasm]. phenylacetaldehyde transport (reversible), no gene assigned.
- phenylacetaldehyde [cytoplasm] => phenylacetaldehyde [mitochondrion]. phenylacetaldehyde transport, no gene assigned.
- phenylacetaldehyde [mitochondrion] => phenylacetaldehyde [cytoplasm]. phenylacetaldehyde transport (reversible), no gene assigned.
- protoporphyrinogen [cytoplasm] => protoporphyrinogen [mitochondrion]. protoporphyrinogen IX transport, no gene assigned.
- protoporphyrinogen [mitochondrion] => protoporphyrinogen [cytoplasm]. protoporphyrinogen IX transport (reversible), no gene assigned.
- PRPP [cytoplasm] => PRPP [mitochondrion]. PRPP transport, no gene assigned.
- PRPP [mitochondrion] => PRPP [cytoplasm]. PRPP transport (reversible), no gene assigned.
- ATP + pyridoxamine => ADP + H+ + pyridoxamine 5'-phosphate in the cytoplasm. pyridoxamine kinase, no gene assigned.
- H2O + pyridoxamine 5'-phosphate => phosphate + pyridoxamine in the cytoplasm. pyridoxamine phosphatase, no gene assigned.
- squalene [cytoplasm] => squalene [endoplasmic reticulum]. squalene transport, no gene assigned.
- squalene [endoplasmic reticulum] => squalene [cytoplasm]. squalene transport (reversible), no gene assigned.
- (S)-2,3-epoxysqualene [endoplasmic reticulum] => (S)-2,3-epoxysqualene [cytoplasm]. squalene-2,3-epoxide transport, no gene assigned.
- (S)-2,3-epoxysqualene [cytoplasm] => (S)-2,3-epoxysqualene [endoplasmic reticulum]. squalene-2,3-epoxide transport (reversible), no gene assigned.
- ATP + thymidine => ADP + dTMP + H+ in the cytoplasm. thymidine kinase (ATP:thymidine), no gene assigned.
- thymidine [extracellular] => thymidine [cytoplasm]. thymidine transport, no gene assigned.
- thymidine [cytoplasm] => thymidine [extracellular]. thymidine transport (reversible), no gene assigned.
- tryptophol [cytoplasm] => tryptophol [extracellular]. tryptophol transport, no gene assigned.
- tryptophol [extracellular] => tryptophol [cytoplasm]. tryptophol transport (reversible), no gene assigned.
- tryptophol [cytoplasm] => tryptophol [mitochondrion]. tryptophol transport, no gene assigned.
- tryptophol [mitochondrion] => tryptophol [cytoplasm]. tryptophol transport (reversible), no gene assigned.
- 9H-xanthine [extracellular] => 9H-xanthine [cytoplasm]. xanthine transport, no gene assigned.
- 9H-xanthine [cytoplasm] => 9H-xanthine [extracellular]. xanthine transport (reversible), no gene assigned.
- 14-demethyllanosterol [extracellular] => 14-demethyllanosterol [cytoplasm]. 14-demethyllanosterol transport, no gene assigned.
- 14-demethyllanosterol [cytoplasm] => 14-demethyllanosterol [extracellular]. 14-demethyllanosterol transport (reversible), no gene assigned.
- butyrate [extracellular] => butyrate [cytoplasm]. butyrate (n-C4:0) transport, encoded by A0A0L8RCH2_SACEU or A0A0L8RH59_SACEU.
- butyrate [cytoplasm] => butyrate [peroxisome]. butyrate (n-C4:0) transport, cytoplasm-peroxisome, no gene assigned.
- butyrate [peroxisome] => butyrate [cytoplasm]. butyrate (n-C4:0) transport, cytoplasm-peroxisome (reversible), no gene assigned.
- butyrate [cytoplasm] => butyrate [extracellular]. butyrate (n-C4:0) transport (reversible), encoded by A0A0L8RCH2_SACEU or A0A0L8RH59_SACEU.
- hexanoate [extracellular] => hexanoate [cytoplasm]. hexanoate (n-C6:0) transport, encoded by A0A0L8RCH2_SACEU or A0A0L8RH59_SACEU.
- hexanoate [cytoplasm] => hexanoate [peroxisome]. hexanoate (n-C6:0) transport, cytoplasm-peroxisome, no gene assigned.
- hexanoate [peroxisome] => hexanoate [cytoplasm]. hexanoate (n-C6:0) transport, cytoplasm-peroxisome (reversible), no gene assigned.
- hexanoate [cytoplasm] => hexanoate [extracellular]. hexanoate (n-C6:0) transport (reversible), encoded by A0A0L8RCH2_SACEU or A0A0L8RH59_SACEU.
- 1-acylglycerophosphocholine (16:0) + palmitoleoyl-CoA(4-) => phosphatidylcholine (1-16:0, 2-16:1) + CoA in the mitochondrial membrane. lysoPC acyltransferase (1-16:0, 2-16:1), mitochondrial membrane, no gene assigned.
- phosphatidylcholine (1-16:0, 2-16:1) [mitochondrial membrane] => phosphatidylcholine (1-16:0, 2-16:1) [endoplasmic reticulum membrane]. phosphatidylcholine (1-16:0, 2-16:1) transport, ER membrane-mitochondrial membrane (reversible), no gene assigned.
- phosphatidylcholine (1-16:0, 2-16:1) [endoplasmic reticulum membrane] => phosphatidylcholine (1-16:0, 2-16:1) [lipid particle]. phosphatidylcholine (1-16:0, 2-16:1) transport, ER membrane-lipid particle, no gene assigned.
- phosphatidylcholine (1-16:0, 2-16:1) [lipid particle] => phosphatidylcholine (1-16:0, 2-16:1) [endoplasmic reticulum membrane]. phosphatidylcholine (1-16:0, 2-16:1) transport, ER membrane-lipid particle (reversible), no gene assigned.
- phosphatidylcholine (1-16:0, 2-16:1) [endoplasmic reticulum membrane] => phosphatidylcholine (1-16:0, 2-16:1) [mitochondrial membrane]. phosphatidylcholine (1-16:0, 2-16:1) transport, ER membrane-mitochondrial membrane, no gene assigned.
- phosphatidylcholine (1-16:0, 2-16:1) [endoplasmic reticulum membrane] => phosphatidylcholine (1-16:0, 2-16:1) [cell envelope]. phosphatidylcholine (1-16:0, 2-16:1) transport, ER membrane-cell envelope, no gene assigned.
- phosphatidylcholine (1-16:0, 2-16:1) [cell envelope] => phosphatidylcholine (1-16:0, 2-16:1) [endoplasmic reticulum membrane]. phosphatidylcholine (1-16:0, 2-16:1) transport, ER membrane-cell envelope (reversible), no gene assigned.
- 1-acylglycerophosphocholine (16:0) + oleoyl-CoA => phosphatidylcholine (1-16:0, 2-18:1) + CoA in the mitochondrial membrane. lysoPC acyltransferase (1-16:0, 2-18:1), mitochondrial membrane, no gene assigned.
- phosphatidylcholine (1-16:0, 2-18:1) [mitochondrial membrane] => phosphatidylcholine (1-16:0, 2-18:1) [endoplasmic reticulum membrane]. phosphatidylcholine (1-16:0, 2-18:1) transport, ER membrane-mitochondrial membrane (reversible), no gene assigned.
- phosphatidylcholine (1-16:0, 2-18:1) [endoplasmic reticulum membrane] => phosphatidylcholine (1-16:0, 2-18:1) [lipid particle]. phosphatidylcholine (1-16:0, 2-18:1) transport, ER membrane-lipid particle, no gene assigned.
- phosphatidylcholine (1-16:0, 2-18:1) [lipid particle] => phosphatidylcholine (1-16:0, 2-18:1) [endoplasmic reticulum membrane]. phosphatidylcholine (1-16:0, 2-18:1) transport, ER membrane-lipid particle (reversible), no gene assigned.
- phosphatidylcholine (1-16:0, 2-18:1) [endoplasmic reticulum membrane] => phosphatidylcholine (1-16:0, 2-18:1) [mitochondrial membrane]. phosphatidylcholine (1-16:0, 2-18:1) transport, ER membrane-mitochondrial membrane, no gene assigned.
- phosphatidylcholine (1-16:0, 2-18:1) [endoplasmic reticulum membrane] => phosphatidylcholine (1-16:0, 2-18:1) [cell envelope]. phosphatidylcholine (1-16:0, 2-18:1) transport, ER membrane-cell envelope, no gene assigned.
- phosphatidylcholine (1-16:0, 2-18:1) [cell envelope] => phosphatidylcholine (1-16:0, 2-18:1) [endoplasmic reticulum membrane]. phosphatidylcholine (1-16:0, 2-18:1) transport, ER membrane-cell envelope (reversible), no gene assigned.
- 1-acylglycerophosphocholine (16:1) + palmitoleoyl-CoA(4-) => phosphatidylcholine (1-16:1, 2-16:1) + CoA in the mitochondrial membrane. lysoPC acyltransferase (1-16:1, 2-16:1), mitochondrial membrane, no gene assigned.
- phosphatidylcholine (1-16:1, 2-16:1) [mitochondrial membrane] => phosphatidylcholine (1-16:1, 2-16:1) [endoplasmic reticulum membrane]. phosphatidylcholine (1-16:1, 2-16:1) transport, ER membrane-mitochondrial membrane (reversible), no gene assigned.
- phosphatidylcholine (1-16:1, 2-16:1) [endoplasmic reticulum membrane] => phosphatidylcholine (1-16:1, 2-16:1) [lipid particle]. phosphatidylcholine (1-16:1, 2-16:1) transport, ER membrane-lipid particle, no gene assigned.
- phosphatidylcholine (1-16:1, 2-16:1) [lipid particle] => phosphatidylcholine (1-16:1, 2-16:1) [endoplasmic reticulum membrane]. phosphatidylcholine (1-16:1, 2-16:1) transport, ER membrane-lipid particle (reversible), no gene assigned.
- phosphatidylcholine (1-16:1, 2-16:1) [endoplasmic reticulum membrane] => phosphatidylcholine (1-16:1, 2-16:1) [mitochondrial membrane]. phosphatidylcholine (1-16:1, 2-16:1) transport, ER membrane-mitochondrial membrane, no gene assigned.
- phosphatidylcholine (1-16:1, 2-16:1) [endoplasmic reticulum membrane] => phosphatidylcholine (1-16:1, 2-16:1) [cell envelope]. phosphatidylcholine (1-16:1, 2-16:1) transport, ER membrane-cell envelope, no gene assigned.
- phosphatidylcholine (1-16:1, 2-16:1) [cell envelope] => phosphatidylcholine (1-16:1, 2-16:1) [endoplasmic reticulum membrane]. phosphatidylcholine (1-16:1, 2-16:1) transport, ER membrane-cell envelope (reversible), no gene assigned.
- 1-acylglycerophosphocholine (16:1) + oleoyl-CoA => phosphatidylcholine (1-16:1, 2-18:1) + CoA in the mitochondrial membrane. lysoPC acyltransferase (1-16:1, 2-18:1), mitochondrial membrane, no gene assigned.
- phosphatidylcholine (1-16:1, 2-18:1) [mitochondrial membrane] => phosphatidylcholine (1-16:1, 2-18:1) [endoplasmic reticulum membrane]. phosphatidylcholine (1-16:1, 2-18:1) transport, ER membrane-mitochondrial membrane (reversible), no gene assigned.
- phosphatidylcholine (1-16:1, 2-18:1) [endoplasmic reticulum membrane] => phosphatidylcholine (1-16:1, 2-18:1) [lipid particle]. phosphatidylcholine (1-16:1, 2-18:1) transport, ER membrane-lipid particle, no gene assigned.
- phosphatidylcholine (1-16:1, 2-18:1) [lipid particle] => phosphatidylcholine (1-16:1, 2-18:1) [endoplasmic reticulum membrane]. phosphatidylcholine (1-16:1, 2-18:1) transport, ER membrane-lipid particle (reversible), no gene assigned.
- phosphatidylcholine (1-16:1, 2-18:1) [endoplasmic reticulum membrane] => phosphatidylcholine (1-16:1, 2-18:1) [mitochondrial membrane]. phosphatidylcholine (1-16:1, 2-18:1) transport, ER membrane-mitochondrial membrane, no gene assigned.
- phosphatidylcholine (1-16:1, 2-18:1) [endoplasmic reticulum membrane] => phosphatidylcholine (1-16:1, 2-18:1) [cell envelope]. phosphatidylcholine (1-16:1, 2-18:1) transport, ER membrane-cell envelope, no gene assigned.
- phosphatidylcholine (1-16:1, 2-18:1) [cell envelope] => phosphatidylcholine (1-16:1, 2-18:1) [endoplasmic reticulum membrane]. phosphatidylcholine (1-16:1, 2-18:1) transport, ER membrane-cell envelope (reversible), no gene assigned.
- 1-acylglycerophosphocholine (18:0) + palmitoleoyl-CoA(4-) => phosphatidylcholine (1-18:0, 2-16:1) + CoA in the mitochondrial membrane. lysoPC acyltransferase (1-18:0, 2-16:1), mitochondrial membrane, no gene assigned.
- phosphatidylcholine (1-18:0, 2-16:1) [mitochondrial membrane] => phosphatidylcholine (1-18:0, 2-16:1) [endoplasmic reticulum membrane]. phosphatidylcholine (1-18:0, 2-16:1) transport, ER membrane-mitochondrial membrane (reversible), no gene assigned.
- phosphatidylcholine (1-18:0, 2-16:1) [endoplasmic reticulum membrane] => phosphatidylcholine (1-18:0, 2-16:1) [lipid particle]. phosphatidylcholine (1-18:0, 2-16:1) transport, ER membrane-lipid particle, no gene assigned.
- phosphatidylcholine (1-18:0, 2-16:1) [lipid particle] => phosphatidylcholine (1-18:0, 2-16:1) [endoplasmic reticulum membrane]. phosphatidylcholine (1-18:0, 2-16:1) transport, ER membrane-lipid particle (reversible), no gene assigned.
- phosphatidylcholine (1-18:0, 2-16:1) [endoplasmic reticulum membrane] => phosphatidylcholine (1-18:0, 2-16:1) [mitochondrial membrane]. phosphatidylcholine (1-18:0, 2-16:1) transport, ER membrane-mitochondrial membrane, no gene assigned.
- phosphatidylcholine (1-18:0, 2-16:1) [endoplasmic reticulum membrane] => phosphatidylcholine (1-18:0, 2-16:1) [cell envelope]. phosphatidylcholine (1-18:0, 2-16:1) transport, ER membrane-cell envelope, no gene assigned.
- phosphatidylcholine (1-18:0, 2-16:1) [cell envelope] => phosphatidylcholine (1-18:0, 2-16:1) [endoplasmic reticulum membrane]. phosphatidylcholine (1-18:0, 2-16:1) transport, ER membrane-cell envelope (reversible), no gene assigned.
- 1-acylglycerophosphocholine (18:0) + oleoyl-CoA => phosphatidylcholine (1-18:0, 2-18:1) + CoA in the mitochondrial membrane. lysoPC acyltransferase (1-18:0, 2-18:1), mitochondrial membrane, no gene assigned.
- phosphatidylcholine (1-18:0, 2-18:1) [mitochondrial membrane] => phosphatidylcholine (1-18:0, 2-18:1) [endoplasmic reticulum membrane]. phosphatidylcholine (1-18:0, 2-18:1) transport, ER membrane-mitochondrial membrane (reversible), no gene assigned.
- phosphatidylcholine (1-18:0, 2-18:1) [endoplasmic reticulum membrane] => phosphatidylcholine (1-18:0, 2-18:1) [lipid particle]. phosphatidylcholine (1-18:0, 2-18:1) transport, ER membrane-lipid particle, no gene assigned.
- phosphatidylcholine (1-18:0, 2-18:1) [lipid particle] => phosphatidylcholine (1-18:0, 2-18:1) [endoplasmic reticulum membrane]. phosphatidylcholine (1-18:0, 2-18:1) transport, ER membrane-lipid particle (reversible), no gene assigned.
- phosphatidylcholine (1-18:0, 2-18:1) [endoplasmic reticulum membrane] => phosphatidylcholine (1-18:0, 2-18:1) [mitochondrial membrane]. phosphatidylcholine (1-18:0, 2-18:1) transport, ER membrane-mitochondrial membrane, no gene assigned.
- phosphatidylcholine (1-18:0, 2-18:1) [endoplasmic reticulum membrane] => phosphatidylcholine (1-18:0, 2-18:1) [cell envelope]. phosphatidylcholine (1-18:0, 2-18:1) transport, ER membrane-cell envelope, no gene assigned.
- phosphatidylcholine (1-18:0, 2-18:1) [cell envelope] => phosphatidylcholine (1-18:0, 2-18:1) [endoplasmic reticulum membrane]. phosphatidylcholine (1-18:0, 2-18:1) transport, ER membrane-cell envelope (reversible), no gene assigned.
- 1-acylglycerophosphocholine (18:1) + palmitoleoyl-CoA(4-) => phosphatidylcholine (1-18:1, 2-16:1) + CoA in the mitochondrial membrane. lysoPC acyltransferase (1-18:1, 2-16:1), mitochondrial membrane, no gene assigned.
- phosphatidylcholine (1-18:1, 2-16:1) [mitochondrial membrane] => phosphatidylcholine (1-18:1, 2-16:1) [endoplasmic reticulum membrane]. phosphatidylcholine (1-18:1, 2-16:1) transport, ER membrane-mitochondrial membrane (reversible), no gene assigned.
- phosphatidylcholine (1-18:1, 2-16:1) [endoplasmic reticulum membrane] => phosphatidylcholine (1-18:1, 2-16:1) [lipid particle]. phosphatidylcholine (1-18:1, 2-16:1) transport, ER membrane-lipid particle, no gene assigned.
- phosphatidylcholine (1-18:1, 2-16:1) [lipid particle] => phosphatidylcholine (1-18:1, 2-16:1) [endoplasmic reticulum membrane]. phosphatidylcholine (1-18:1, 2-16:1) transport, ER membrane-lipid particle (reversible), no gene assigned.
- phosphatidylcholine (1-18:1, 2-16:1) [endoplasmic reticulum membrane] => phosphatidylcholine (1-18:1, 2-16:1) [mitochondrial membrane]. phosphatidylcholine (1-18:1, 2-16:1) transport, ER membrane-mitochondrial membrane, no gene assigned.
- phosphatidylcholine (1-18:1, 2-16:1) [endoplasmic reticulum membrane] => phosphatidylcholine (1-18:1, 2-16:1) [cell envelope]. phosphatidylcholine (1-18:1, 2-16:1) transport, ER membrane-cell envelope, no gene assigned.
- phosphatidylcholine (1-18:1, 2-16:1) [cell envelope] => phosphatidylcholine (1-18:1, 2-16:1) [endoplasmic reticulum membrane]. phosphatidylcholine (1-18:1, 2-16:1) transport, ER membrane-cell envelope (reversible), no gene assigned.
- 1-acylglycerophosphocholine (18:1) + oleoyl-CoA => phosphatidylcholine (1-18:1, 2-18:1) + CoA in the mitochondrial membrane. lysoPC acyltransferase (1-18:1, 2-18:1), mitochondrial membrane, no gene assigned.
- phosphatidylcholine (1-18:1, 2-18:1) [mitochondrial membrane] => phosphatidylcholine (1-18:1, 2-18:1) [endoplasmic reticulum membrane]. phosphatidylcholine (1-18:1, 2-18:1) transport, ER membrane-mitochondrial membrane (reversible), no gene assigned.
- phosphatidylcholine (1-18:1, 2-18:1) [endoplasmic reticulum membrane] => phosphatidylcholine (1-18:1, 2-18:1) [lipid particle]. phosphatidylcholine (1-18:1, 2-18:1) transport, ER membrane-lipid particle, no gene assigned.
- phosphatidylcholine (1-18:1, 2-18:1) [lipid particle] => phosphatidylcholine (1-18:1, 2-18:1) [endoplasmic reticulum membrane]. phosphatidylcholine (1-18:1, 2-18:1) transport, ER membrane-lipid particle (reversible), no gene assigned.
- phosphatidylcholine (1-18:1, 2-18:1) [endoplasmic reticulum membrane] => phosphatidylcholine (1-18:1, 2-18:1) [mitochondrial membrane]. phosphatidylcholine (1-18:1, 2-18:1) transport, ER membrane-mitochondrial membrane, no gene assigned.
- phosphatidylcholine (1-18:1, 2-18:1) [endoplasmic reticulum membrane] => phosphatidylcholine (1-18:1, 2-18:1) [cell envelope]. phosphatidylcholine (1-18:1, 2-18:1) transport, ER membrane-cell envelope, no gene assigned.
- phosphatidylcholine (1-18:1, 2-18:1) [cell envelope] => phosphatidylcholine (1-18:1, 2-18:1) [endoplasmic reticulum membrane]. phosphatidylcholine (1-18:1, 2-18:1) transport, ER membrane-cell envelope (reversible), no gene assigned.
- malonyl-CoA [cytoplasm] => malonyl-CoA [endoplasmic reticulum membrane]. malonyl-CoA transport, cytoplasm-ER membrane, no gene assigned.
- malonyl-CoA [endoplasmic reticulum membrane] => malonyl-CoA [cytoplasm]. malonyl-CoA transport, cytoplasm-ER membrane (reversible), no gene assigned.
- lauroyl-CoA [cytoplasm] => lauroyl-CoA [endoplasmic reticulum membrane]. lauroyl-CoA transport, cytoplasm-ER membrane, no gene assigned.
- lauroyl-CoA [endoplasmic reticulum membrane] => lauroyl-CoA [cytoplasm]. lauroyl-CoA transport, cytoplasm-ER membrane (reversible), no gene assigned.
- lauroyl-CoA [cytoplasm] => lauroyl-CoA [lipid particle]. lauroyl-CoA transport, cytoplasm-lipid particle, no gene assigned.
- lauroyl-CoA [lipid particle] => lauroyl-CoA [cytoplasm]. lauroyl-CoA transport, cytoplasm-lipid particle (reversible), no gene assigned.
- myristoyl-CoA [cytoplasm] => myristoyl-CoA [endoplasmic reticulum membrane]. myristoyl-CoA transport, cytoplasm-ER membrane, no gene assigned.
- myristoyl-CoA [endoplasmic reticulum membrane] => myristoyl-CoA [cytoplasm]. myristoyl-CoA transport, cytoplasm-ER membrane (reversible), no gene assigned.
- myristoyl-CoA [cytoplasm] => myristoyl-CoA [lipid particle]. myristoyl-CoA transport, cytoplasm-lipid particle, no gene assigned.
- myristoyl-CoA [lipid particle] => myristoyl-CoA [cytoplasm]. myristoyl-CoA transport, cytoplasm-lipid particle (reversible), no gene assigned.
- palmitoleoyl-CoA(4-) [cytoplasm] => palmitoleoyl-CoA(4-) [endoplasmic reticulum membrane]. palmitoleoyl-CoA transport, cytoplasm-ER membrane, no gene assigned.
- palmitoleoyl-CoA(4-) [endoplasmic reticulum membrane] => palmitoleoyl-CoA(4-) [cytoplasm]. palmitoleoyl-CoA transport, cytoplasm-ER membrane (reversible), no gene assigned.
- palmitoleoyl-CoA(4-) [cytoplasm] => palmitoleoyl-CoA(4-) [lipid particle]. palmitoleoyl-CoA transport, cytoplasm-lipid particle, no gene assigned.
- palmitoleoyl-CoA(4-) [lipid particle] => palmitoleoyl-CoA(4-) [cytoplasm]. palmitoleoyl-CoA transport, cytoplasm-lipid particle (reversible), no gene assigned.
- palmitoleoyl-CoA(4-) [cytoplasm] => palmitoleoyl-CoA(4-) [mitochondrial membrane]. palmitoleoyl-CoA transport, cytoplasm-mitochondrial membrane, no gene assigned.
- palmitoleoyl-CoA(4-) [mitochondrial membrane] => palmitoleoyl-CoA(4-) [cytoplasm]. palmitoleoyl-CoA transport, cytoplasm-mitochondrial membrane (reversible), no gene assigned.